One subsystem of EMBL GEMs Lactobacillus bombicola R 53102, a genome-scale metabolic model of Lactobacillus bombicola R 53102: 27 reactions and 3 genes.
The model file names no subsystems; reactions are grouped by the subsystem or pathway that their identifiers have in BiGG, VMH, KEGG or MetaCyc, so a group may be only a fragment of its pathway.

1. 2-acyl-glycerophospho-ethanolamine acyltransferase (n-C12:0)
   2-Acyl-sn-glycero-3-phosphoethanolamine (n-C12:0) + ATP + Dodecanoate (n-C12:0) -> AMP + Phosphatidylethanolamine (didodecanoyl, n-C12:0) + Diphosphate  (cytosol)

2. 2-acyl-glycerophospho-ethanolamine acyltransferase (n-C14:0)
   2-Acyl-sn-glycero-3-phosphoethanolamine (n-C14:0) + ATP + Tetradecanoate (n-C14:0) -> AMP + Phosphatidylethanolamine (ditetradecanoyl, n-C14:0) + Diphosphate  (cytosol)

3. 2-acyl-glycerophospho-ethanolamine acyltransferase (n-C14:1)
   2-Acyl-sn-glycero-3-phosphoethanolamine (n-C14:1) + ATP + Tetradecenoate (n-C14:1) -> AMP + Phosphatidylethanolamine (ditetradec-7-enoyl, n-C14:1) + Diphosphate  (cytosol)

4. 2-acyl-glycerophospho-ethanolamine acyltransferase (n-C16:0), EC 2.3.1.40
   2-Acyl-sn-glycero-3-phosphoethanolamine (n-C16:0) + ATP + Hexadecanoate (n-C16:0) -> AMP + Phosphatidylethanolamine (dihexadecanoyl, n-C16:0) + Diphosphate  (cytosol)

5. 2-acyl-glycerophospho-ethanolamine acyltransferase (n-C16:1)
   2-Acyl-sn-glycero-3-phosphoethanolamine (n-C16:1) + ATP + Hexadecenoate (n-C16:1) -> AMP + Phosphatidylethanolamine (dihexadec-9enoyl, n-C16:1) + Diphosphate  (cytosol)

6. 2-acyl-glycerophospho-ethanolamine acyltransferase (n-C18:0), EC 2.3.1.40
   2-Acyl-sn-glycero-3-phosphoethanolamine (n-C18:0) + ATP + Octadecanoate (n-C18:0) -> AMP + Phosphatidylethanolamine (dioctadecanoyl, n-C18:0) + Diphosphate  (cytosol)

7. Glycerophosphodiester phosphodiesterase (Glycerophosphoethanolamine), EC 3.1.4.46
   Sn-Glycero-3-phosphoethanolamine + H2O -> Ethanolamine + Glycerol 3-phosphate + H+  (cytosol)
   Genes: WP_090093635.1

8. Glycerol-3-phosphate dehydrogenase (NAD), EC 1.1.1.94
   Glycerol 3-phosphate + Nicotinamide adenine dinucleotide <-> Dihydroxyacetone phosphate + H+ + Nicotinamide adenine dinucleotide - reduced  (cytosol)
   Genes: WP_090093084.1

9. Glycerophosphodiester phosphodiesterase (Glycerophosphoglycerol), EC 3.1.4.46
   Glycerophosphoglycerol + H2O -> Glycerol + Glycerol 3-phosphate + H+  (cytosol)
   Genes: WP_090093635.1

10. Phospholipase A1 (phosphatidylethanolamine, n-C12:0) (periplasm)
   H2O + Phosphatidylethanolamine (didodecanoyl, n-C12:0) -> 2-Acyl-sn-glycero-3-phosphoethanolamine (n-C12:0) + Dodecanoate (n-C12:0) + H+  (periplasm)

11. Phospholipase A1 (phosphatidylethanolamine, n-C14:0) (periplasm)
   H2O + Phosphatidylethanolamine (ditetradecanoyl, n-C14:0) -> 2-Acyl-sn-glycero-3-phosphoethanolamine (n-C14:0) + H+ + Tetradecanoate (n-C14:0)  (periplasm)

12. Phospholipase A1 (phosphatidylethanolamine, n-C14:1) (periplasm)
   H2O + Phosphatidylethanolamine (ditetradec-7-enoyl, n-C14:1) -> 2-Acyl-sn-glycero-3-phosphoethanolamine (n-C14:1) + H+ + Tetradecenoate (n-C14:1)  (periplasm)

13. Phospholipase A1 (phosphatidylethanolamine, n-C16:0) (periplasm), EC 3.1.1.32
   H2O + Phosphatidylethanolamine (dihexadecanoyl, n-C16:0) -> 2-Acyl-sn-glycero-3-phosphoethanolamine (n-C16:0) + H+ + Hexadecanoate (n-C16:0)  (periplasm)

14. Phospholipase A1 (phosphatidylethanolamine, n-C16:1) (periplasm)
   H2O + Phosphatidylethanolamine (dihexadec-9enoyl, n-C16:1) -> 2-Acyl-sn-glycero-3-phosphoethanolamine (n-C16:1) + H+ + Hexadecenoate (n-C16:1)  (periplasm)

15. Phospholipase A1 (phosphatidylethanolamine, n-C18:0) (periplasm), EC 3.1.1.32
   H2O + Phosphatidylethanolamine (dioctadecanoyl, n-C18:0) -> 2-Acyl-sn-glycero-3-phosphoethanolamine (n-C18:0) + H+ + Octadecanoate (n-C18:0)  (periplasm)

16. Diacylglycerol kinase (n-C12:0)
   1,2-Diacyl-sn-glycerol (didodecanoyl, n-C12:0) + ATP -> ADP + H+ + 1,2-didodecanoyl-sn-glycerol 3-phosphate  (cytosol)
   Genes: WP_090093470.1

17. Phosphatidate phosphatase (n-C12:0)
   H2O + 1,2-didodecanoyl-sn-glycerol 3-phosphate -> 1,2-Diacyl-sn-glycerol (didodecanoyl, n-C12:0) + Phosphate  (cytosol)

18. Diacylglycerol kinase (n-C14:0)
   1,2-Diacyl-sn-glycerol (ditetradecanoyl, n-C14:0) + ATP -> ADP + H+ + 1,2-ditetradecanoyl-sn-glycerol 3-phosphate  (cytosol)
   Genes: WP_090093470.1

19. Phosphatidate phosphatase (n-C14:0)
   H2O + 1,2-ditetradecanoyl-sn-glycerol 3-phosphate -> 1,2-Diacyl-sn-glycerol (ditetradecanoyl, n-C14:0) + Phosphate  (cytosol)

20. Diacylglycerol kinase (n-C14:1)
   1,2-Diacyl-sn-glycerol (ditetradec-7-enoyl, n-C14:1) + ATP -> ADP + H+ + 1,2-ditetradec-7-enoyl-sn-glycerol 3-phosphate  (cytosol)
   Genes: WP_090093470.1

21. Phosphatidate phosphatase (n-C14:1)
   H2O + 1,2-ditetradec-7-enoyl-sn-glycerol 3-phosphate -> 1,2-Diacyl-sn-glycerol (ditetradec-7-enoyl, n-C14:1) + Phosphate  (cytosol)

22. Diacylglycerol kinase (n-C16:1)
   1,2-Diacyl-sn-glycerol (dihexadec-9-enoyl, n-C16:1) + ATP -> ADP + H+ + 1,2-dihexadec-9-enoyl-sn-glycerol 3-phosphate  (cytosol)
   Genes: WP_090093470.1

23. Phosphatidate phosphatase (n-C16:1)
   H2O + 1,2-dihexadec-9-enoyl-sn-glycerol 3-phosphate -> 1,2-Diacyl-sn-glycerol (dihexadec-9-enoyl, n-C16:1) + Phosphate  (cytosol)

24. Diacylglycerol kinase (n-C18:0)
   1,2-Diacyl-sn-glycerol (dioctadecanoyl, n-C18:0) + ATP -> ADP + H+ + 1,2-dioctadecanoyl-sn-glycerol 3-phosphate  (cytosol)
   Genes: WP_090093470.1

25. Phosphatidate phosphatase (n-C18:0)
   H2O + 1,2-dioctadecanoyl-sn-glycerol 3-phosphate -> 1,2-Diacyl-sn-glycerol (dioctadecanoyl, n-C18:0) + Phosphate  (cytosol)

26. Diacylglycerol kinase (n-C18:1)
   1,2-Diacyl-sn-glycerol (dioctadec-11-enoyl, n-C18:1) + ATP -> ADP + H+ + 1,2-dioctadec-11-enoyl-sn-glycerol 3-phosphate  (cytosol)
   Genes: WP_090093470.1

27. Phosphatidate phosphatase (n-C18:1)
   H2O + 1,2-dioctadec-11-enoyl-sn-glycerol 3-phosphate -> 1,2-Diacyl-sn-glycerol (dioctadec-11-enoyl, n-C18:1) + Phosphate  (cytosol)

Subsystem: Glycerophospholipid metabolism